Pantothenate/CoA biosynthesis in Candidatus Riesia pediculicola USDA

Genome GCF_000093065.1 (Gammaproteobacteria); 7 of 13 orthologous groups present.

- PanB, Ketopantoate hydroxymethyltransferase (COG0413; EC 2.1.2.11): RIEPE_RS02595 (WP_013034927.1, 285 aa)
- PanE, Ketopantoate reductase (COG1893; EC 1.1.1.169): RIEPE_RS02630 (WP_013034926.1, 309 aa)
- PanC, Pantothenate synthetase (pantoate--beta-alanine ligase, AMP-forming) (COG0414; EC 6.3.2.1): RIEPE_RS02600 (WP_013034929.1, 286 aa)
- CoaA, Pantothenate kinase (COG1072; EC 2.7.1.33): RIEPE_RS01785 (WP_013087526.1, 270 aa)
- CoaBC, Phosphopantothenoylcysteine synthetase (COG0452; EC 4.1.1.36;EC 6.3.2.5): RIEPE_RS00130 (WP_013087879.1, 413 aa)
- CoaD, Phosphopantetheine adenylyltransferase (COG0669; EC 2.7.7.3): RIEPE_RS02805 (WP_013087467.1, 48 aa), RIEPE_RS02810 (WP_231131487.1, 103 aa)
- CoaE, Dephospho-CoA kinase (COG0237; EC 2.7.1.24): RIEPE_RS01440 (WP_080611814.1, 209 aa)
Not found in this genome: PanD (COG0853), GadA (COG0076), aPPS (COG1701), PanK (COG5146), PoK (COG1829), CAB4 (COG1019)
